Bladder cancer - Oryctolagus cuniculus (rabbit)
KEGG pathway ocu05219
Organism: Oryctolagus cuniculus (rabbit) (Eukaryotes > Animals > Mammals > Lagomorpha)
Derived from the reference map by orthology, which does not show that the pathway is active here.
Class: Human Diseases > Cancer: specific types

The urothelium covers the luminal surface of almost the entire urinary tract, extending from the renal pelvis, through the ureter and bladder, to the proximal urethra. The majority of urothelial carcinoma are bladder carcinomas, and urothelial carcinomas of the renal pelvis and ureter account for only approximately 7% of the total. Urothelial tumours arise and evolve through divergent phenotypic pathways. Some tumours progress from urothelial hyperplasia to low-grade non-invasive superficial papillary tumours. More aggressive variants arise either from flat, high-grade carcinoma in situ (CIS) and progress to invasive tumours, or they arise de novo as invasive tumours. Low-grade papillary tumors frequently show a constitutive activation of the receptor tyrosine kinase-Ras pathway, exhibiting activating mutations in the HRAS and fibroblast growth factor receptor 3 (FGFR3) genes. In contrast, CIS and invasive tumors frequently show alterations in the TP53 and RB genes and pathways. Invasion and metastases are promoted by several factors that alter the tumour microenvironment, including the aberrant expression of E-cadherins (E-cad), matrix metalloproteinases (MMPs), angiogenic factors such as vascular endothelial growth factor (VEGF).

Interactions and regulation (reference wiring, genes placed by orthology)
Key: -> activation, -| inhibition, => induced expression, =| repressed expression, --- binding, -+- dissociation, ..> indirect effect, -/- lost interaction, ... state change.
HRAS -> BRAF/RAF1/ARAF
BRAF/RAF1/ARAF -> MAP2K1/127489461 [MAP2K1] (phosphorylation)
MAP2K1/127489461 [MAP2K1] -> MAPK1/MAPK3 (phosphorylation)
MAPK1/MAPK3 -> RPS6KA5 (phosphorylation)
FGFR3 ..> HRAS group (HRAS, KRAS, NRAS, 127489236 [KRAS])
HRAS group -> BRAF/RAF1/ARAF
RASSF1 -/- HRAS group
DAPK1/DAPK2/DAPK3 -/- MAPK1/MAPK3
CDKN1A -/- CDK4
CDK4 phosphorylates RB1
100340625 [CDKN2A] -/- CDK4
E2F1 group (E2F1, E2F2, E2F3, 127489175 [transcription factor E2F1]) -+- RB1
EGF -> ERBB2; EGFR

Genes
EGFR (100008806): epidermal growth factor receptor [K04361; EC 2.7.10.1]
EGF (100008808): epidermal growth factor [K04357]
HBEGF (100008809): heparin binding EGF like growth factor [K08523]
VEGFA (100008899): vascular endothelial growth factor [K05448]
MMP9 (100008993): matrix metallopeptidase 9 [K01403; EC 3.4.24.35]
MMP2 (100009000): 72 kDa type IV collagenase precursor [K01398; EC 3.4.24.24]
CDK4 (100009039): cyclin dependent kinase 4 [K02089; EC 2.7.11.22]
MMP1 (100009110): interstitial collagenase precursor [K01388; EC 3.4.24.7]
CXCL8 (100009129): C-X-C motif chemokine ligand 8 [K10030]
TP53 (100009292): tumor protein p53 [K04451]
MAP2K1 (100009316): mitogen-activated protein kinase kinase 1 [K04368; EC 2.7.12.2]
ERBB2 (100009554): erb-b2 receptor tyrosine kinase 2 [K05083; EC 2.7.10.1]
MYC (100327265): v-myc avian myelocytomatosis viral oncogene homolog [K04377]
ARAF (100340437): A-Raf proto-oncogene, serine/threonine kinase [K08845; EC 2.7.11.1]
100340625: cyclin-dependent kinase inhibitor 2A [K06621]
RASSF1 (100340832): Ras association domain family member 1 [K09850]
SRC (100341599): SRC proto-oncogene, non-receptor tyrosine kinase [K05704; EC 2.7.10.2]
DAPK1 (100343775): death-associated protein kinase 1 isoform X1 [K08803; EC 2.7.11.1]
NRAS (100344241): neuroblastoma RAS viral oncogene homolog [K07828]
E2F2 (100346379): transcription factor E2F2 [K09389]
MAPK1 (100347345): mitogen-activated protein kinase 1 [K04371; EC 2.7.11.24]
RAF1 (100347407): Raf-1 proto-oncogene, serine/threonine kinase [K04366; EC 2.7.11.1]
KRAS (100347487): KRAS proto-oncogene, GTPase [K07827]
CDKN1A (100348489): cyclin dependent kinase inhibitor 1A [K06625]
RPS6KA5 (100348520): ribosomal protein S6 kinase A5 [K04445; EC 2.7.11.1]
MAPK3 (100348561): mitogen-activated protein kinase 3 [K04371; EC 2.7.11.24]
THBS1 (100350430): thrombospondin 1 [K16857]
BRAF (100351964): B-Raf proto-oncogene, serine/threonine kinase [K04365; EC 2.7.11.1]
DAPK2 (100352862): death-associated protein kinase 2 isoform X1 [K08803; EC 2.7.11.1]
E2F3 (100353173): transcription factor E2F3 isoform X1 [K06620]
CDH1 (100356548): cadherin 1 [K05689]
E2F1 (100356957): transcription factor E2F1 [K17454]
RB1 (100357431): retinoblastoma-associated protein isoform X1 [K06618]
UPK3A (100358839): uroplakin 3A [K19520]
DAPK3 (127485699): death-associated protein kinase 3 isoform X1 [K08803; EC 2.7.11.1]
FGFR3 (127485863): fibroblast growth factor receptor 3 isoform X1 [K05094; EC 2.7.10.1]
HRAS (127486605): GTPase HRas isoform X1 [K02833]
127489175: LOW QUALITY PROTEIN: transcription factor E2F1-like [K17454]
127489236: GTPase KRas-like [K07827]
127489461: LOW QUALITY PROTEIN: dual specificity mitogen-activated protein kinase kinase 1-like [K04368; EC 2.7.12.2]

Diseases
Bladder cancer (H00022)

Related pathways
MAPK signaling pathway; ErbB signaling pathway; Cell cycle; p53 signaling pathway; VEGF signaling pathway; Adherens junction

References
Mitra AP et al. Molecular pathways in invasive bladder cancer: new insights into mechanisms, progression, and target identification. J Clin Oncol 24:5552-64 (2006) doi:10.1200/JCO.2006.08.2073
Wolff EM et al. Mechanisms of Disease: genetic and epigenetic alterations that drive bladder cancer. Nat Clin Pract Urol 2:502-10 (2005) doi:10.1038/ncpuro0318
Wu XR. Urothelial tumorigenesis: a tale of divergent pathways. Nat Rev Cancer 5:713-25 (2005) doi:10.1038/nrc1697
Brown NS et al. Thymidine phosphorylase induces carcinoma cell oxidative stress and promotes secretion of angiogenic factors. Cancer Res 60:6298-302 (2000)
Bellmunt J et al. Novel approaches with targeted therapies in bladder cancer. Therapy of bladder cancer by blockade of the epidermal growth factor receptor family. Crit Rev Oncol Hematol 46 Suppl:S85-104 (2003) doi:10.1016/S1040-8428(03)00067-2
Sugano K and Kakizoe T. Genetic alterations in bladder cancer and their clinical applications in molecular tumor staging. Nat Clin Pract Urol 3:642-52 (2006) doi:10.1038/ncpuro0649
Dunn KL et al. The Ras-MAPK signal transduction pathway, cancer and chromatin remodeling. Biochem Cell Biol 83:1-14 (2005) doi:10.1139/o04-121
Williams SG and Stein JP. Molecular pathways in bladder cancer. Urol Res 32:373-85 (2004) doi:10.1007/s00240-003-0345-y
